Pathway: Inositol phosphate metabolism - Acetobacter pomorum
KEGG pathway apom00562
Organism: Acetobacter pomorum (Prokaryotes > Bacteria > Alphaproteobacteria > Acetobacter)
Projected from a reference pathway through KEGG orthologs, so not all of it need apply to this organism.
Only part of this genome's gene assignments is listed here.
Class: Metabolism > Carbohydrate metabolism

[Reactions]
1D-myo-Inositol 3-phosphate => myo-Inositol. 1D-myo-Inositol 3-phosphate + H2O <=> myo-Inositol + Orthophosphate (R01187, EC 3.1.3.25). Catalysed by myo-inositol-1(or 4)-monophosphatase: CPF11_01575, CPF11_11355.
1-Phosphatidyl-D-myo-inositol => Inositol 1-phosphate. 1-Phosphatidyl-D-myo-inositol + H2O <=> Inositol 1-phosphate + 1,2-Diacyl-sn-glycerol (R03332, EC 3.1.4.3). Catalysed by phospholipase C: CPF11_12580.
Inositol 1-phosphate => myo-Inositol. Inositol 1-phosphate + H2O <=> myo-Inositol + Orthophosphate (R01185, EC 3.1.3.25). Catalysed by myo-inositol-1(or 4)-monophosphatase: CPF11_01575, CPF11_11355.
Glycerone phosphate => D-Glyceraldehyde 3-phosphate. D-Glyceraldehyde 3-phosphate <=> Glycerone phosphate (R01015, EC 5.3.1.1). Catalysed by triosephosphate isomerase (TIM): CPF11_01310.
myo-Inositol 4-phosphate => myo-Inositol. myo-Inositol 4-phosphate + H2O <=> myo-Inositol + Orthophosphate (R01186, EC 3.1.3.25). Catalysed by myo-inositol-1(or 4)-monophosphatase: CPF11_01575, CPF11_11355.
Phytic acid => Inositol 1,2,3,5,6-pentakisphosphate. Phytic acid + H2O <=> Inositol 1,2,3,5,6-pentakisphosphate + Orthophosphate (R03372, EC 3.1.3.26). Catalysed by 4-phytase / acid phosphatase: CPF11_05710.
